EMBL GEMs Catenulispora acidiphila DSM 44928: Pentose and glucuronate interconversions
Organism: Catenulispora acidiphila DSM 44928
4 reactions and 3 genes.
The model file names no subsystems; reactions are grouped by the subsystem or pathway that their identifiers have in BiGG, VMH, KEGG or MetaCyc, so a group may be only a fragment of its pathway.

1. Alpha-N-arabinofuranosidase
   2 H2O + Alpha-L-Arabinan (3 subunits) => 3 L-Arabinose  (extracellular space)
   Genes: WP_015794845.1

2. Ribitol transport in via proton symporter
   H+ [extracellular space] + Ribitol [extracellular space] => H+ [cytosol] + Ribitol [cytosol]

3. Ribitol dehydrogenase, EC 1.1.1.56
   Nicotinamide adenine dinucleotide + Ribitol <=> H+ + Nicotinamide adenine dinucleotide - reduced + D-Ribulose  (cytosol)
   Genes: WP_012784338.1

4. RBK Dr, EC 2.7.1.16, 2.7.1.47
   ATP + D-Ribulose => ADP + H+ + D-Ribulose 5-phosphate  (cytosol)
   Genes: WP_015793305.1